Pathway: Lipopolysaccharide biosynthesis - Sedimentisphaera salicampi
KEGG pathway pbp00540
Organism: Sedimentisphaera salicampi (Prokaryotes > Bacteria > Planctomycetota > Sedimentisphaera)
Projected from a reference pathway through KEGG orthologs, so not all of it need apply to this organism.
Class: Metabolism > Glycan biosynthesis and metabolism

Lipopolysaccharide (LPS) is the major component of the outer membrane of Gram-negative bacteria consisting of three domains: a hydrophobic anchor called lipid A, a non-repeating core oligosaccharide (OS) and a repetitive glycan polymer called O-antigen or O-polysaccharide (O-PS). The enzymes for the biosynthesis of lipid A are well conserved among Gram-negative bacterial species. The core OS connecting lipid A with O-antigen is divided into inner and outer parts. Five core types, K-12 and R1-R4, are identified in Escherichia coli, with the common inner part composed of Kdo (ketodeoxyoctulosonic acid) and Hep (heptose) residues and the outer part made of various sugar residues. O-antigen is the most variable part used for serotyping of pathogenic Escherichia coli, where about 170 types are known. All three domains are involved in toxicity, pathogenicity, antimicrobial resistance and other activities.

## KDO2-lipid A biosynthesis, Raetz pathway, LpxL-LpxM type (module M00060, partly present)
Step 1: UDP-N-acetyl-alpha-D-glucosamine => UDP-3-O-(3-hydroxytetradecanoyl)-N-acetylglucosamine. (3R)-3-Hydroxytetradecanoyl-[acyl-carrier protein] + UDP-N-acetyl-alpha-D-glucosamine <=> Acyl-carrier protein + UDP-3-O-(3-hydroxytetradecanoyl)-N-acetylglucosamine (R04567, EC 2.3.1.129). Catalysed by UDP-N-acetylglucosamine acyltransferase: lpxA (STSP1_00036).
Step 2: UDP-3-O-(3-hydroxytetradecanoyl)-N-acetylglucosamine => UDP-3-O-(3-hydroxytetradecanoyl)-D-glucosamine. UDP-3-O-(3-hydroxytetradecanoyl)-N-acetylglucosamine + H2O <=> UDP-3-O-(3-hydroxytetradecanoyl)-D-glucosamine + Acetate (R04587, EC 3.5.1.108). Catalysed by UDP-3-O-[3-hydroxymyristoyl] N-acetylglucosamine deacetylase / 3-hydroxyacyl-[acyl-carrier-protein] dehydratase: lpxC (STSP1_00035).
Step 3: UDP-3-O-(3-hydroxytetradecanoyl)-D-glucosamine => UDP-2,3-bis(3-hydroxytetradecanoyl)glucosamine. UDP-3-O-(3-hydroxytetradecanoyl)-D-glucosamine + (3R)-3-Hydroxytetradecanoyl-[acyl-carrier protein] <=> UDP-2,3-bis(3-hydroxytetradecanoyl)glucosamine + Acyl-carrier protein (R04550, EC 2.3.1.191). Catalysed by UDP-3-O-[3-hydroxymyristoyl] glucosamine N-acyltransferase: lpxD_1 (STSP1_00034), lpxD_2 (STSP1_01281).
Step 4: UDP-2,3-bis(3-hydroxytetradecanoyl)glucosamine => Lipid X. UDP-2,3-bis(3-hydroxytetradecanoyl)glucosamine + H2O <=> UMP + Lipid X (R04549, EC 3.6.1.54). Catalysed by UDP-2,3-diacylglucosamine hydrolase: STSP1_01280.
Step 5: UDP-2,3-bis(3-hydroxytetradecanoyl)glucosamine + Lipid X => Lipid A disaccharide. UDP-2,3-bis(3-hydroxytetradecanoyl)glucosamine + Lipid X <=> UDP + Lipid A disaccharide (R04606, EC 2.4.1.182). Catalysed by lipid-A-disaccharide synthase: lpxB (STSP1_01528).
Step 6: Lipid A disaccharide => 2,3,2'3'-Tetrakis(3-hydroxytetradecanoyl)-D-glucosaminyl-1,6-beta-D-glucosamine 1,4'-bisphosphate. ATP + Lipid A disaccharide <=> ADP + 2,3,2'3'-Tetrakis(3-hydroxytetradecanoyl)-D-glucosaminyl-1,6-beta-D-glucosamine 1,4'-bisphosphate (R04657, EC 2.7.1.130). Catalysed by tetraacyldisaccharide 4'-kinase: lpxK (STSP1_00105).
Step 7: 2,3,2'3'-Tetrakis(3-hydroxytetradecanoyl)-D-glucosaminyl-1,6-beta-D-glucosamine 1,4'-bisphosphate => 3-Deoxy-D-manno-octulosonyl-lipid IV(A). 2,3,2'3'-Tetrakis(3-hydroxytetradecanoyl)-D-glucosaminyl-1,6-beta-D-glucosamine 1,4'-bisphosphate + CMP-3-deoxy-D-manno-octulosonate <=> 3-Deoxy-D-manno-octulosonyl-lipid IV(A) + CMP (R04658, EC 2.4.99.12). Catalysed by 3-deoxy-D-manno-octulosonic-acid transferase: waaA (STSP1_02327).
Step 8: 3-Deoxy-D-manno-octulosonyl-lipid IV(A) => KDO2-lipid IVA. 3-Deoxy-D-manno-octulosonyl-lipid IV(A) + CMP-3-deoxy-D-manno-octulosonate <=> KDO2-lipid IVA + CMP (R05074, EC 2.4.99.13). Catalysed by 3-deoxy-D-manno-octulosonic-acid transferase: waaA.
Step 9: KDO2-lipid IVA => Lauroyl-KDO2-lipid IV(A). Dodecanoyl-[acyl-carrier protein] + KDO2-lipid IVA <=> Lauroyl-KDO2-lipid IV(A) + Acyl-carrier protein (R05146, EC 2.3.1.241). Catalysed by Kdo2-lipid IVA lauroyltransferase/acyltransferase: htrB (STSP1_01223).
Step 10: Lauroyl-KDO2-lipid IV(A) => KDO2-lipid A. Reaction R05075. No gene is listed for this step.

## Further reactions
D-Arabinose 5-phosphate => 3-Deoxy-D-manno-octulosonate 8-phosphate. 3-Deoxy-D-manno-octulosonate 8-phosphate + Orthophosphate <=> Phosphoenolpyruvate + D-Arabinose 5-phosphate + H2O (R03254, EC 2.5.1.55). Catalysed by 2-dehydro-3-deoxyphosphooctonate aldolase (KDO 8-P synthase): kdsA (STSP1_00484).
3-Deoxy-D-manno-octulosonate 8-phosphate => 3-Deoxy-D-manno-octulosonate. 3-Deoxy-D-manno-octulosonate 8-phosphate + H2O <=> 3-Deoxy-D-manno-octulosonate + Orthophosphate (R03350, EC 3.1.3.45). Catalysed by 3-deoxy-D-manno-octulosonate 8-phosphate phosphatase (KDO 8-P phosphatase): kdsC (STSP1_00851).
3-Deoxy-D-manno-octulosonate => CMP-3-deoxy-D-manno-octulosonate. CTP + 3-Deoxy-D-manno-octulosonate <=> Diphosphate + CMP-3-deoxy-D-manno-octulosonate (R03351, EC 2.7.7.38). Catalysed by 3-deoxy-manno-octulosonate cytidylyltransferase (CMP-KDO synthetase): kdsB (STSP1_00368).
Sedoheptulose 7-phosphate <=> D-glycero-beta-D-manno-Heptose 7-phosphate (R05645, EC 5.3.1.28). Catalysed by D-sedoheptulose 7-phosphate isomerase: gmhA1 (STSP1_00689).
D-glycero-beta-D-manno-Heptose 7-phosphate => D-glycero-beta-D-manno-Heptose 1,7-bisphosphate. ATP + D-glycero-beta-D-manno-Heptose 7-phosphate <=> ADP + D-glycero-beta-D-manno-Heptose 1,7-bisphosphate (R05646, EC 2.7.1.167). Catalysed by D-beta-D-heptose 7-phosphate kinase / D-beta-D-heptose 1-phosphate adenosyltransferase: hldE (STSP1_00106).
D-glycero-beta-D-manno-Heptose 1,7-bisphosphate => D-glycero-beta-D-manno-Heptose 1-phosphate. D-glycero-beta-D-manno-Heptose 1,7-bisphosphate + H2O <=> D-glycero-beta-D-manno-Heptose 1-phosphate + Orthophosphate (R05647, EC 3.1.3.82). Catalysed by D-glycero-D-manno-heptose 1,7-bisphosphate phosphatase: STSP1_00414.
D-glycero-beta-D-manno-Heptose 1-phosphate => ADP-D-glycero-beta-D-manno-heptose. ATP + D-glycero-beta-D-manno-Heptose 1-phosphate <=> Diphosphate + ADP-D-glycero-beta-D-manno-heptose (R05644, EC 2.7.7.70). Catalysed by D-beta-D-heptose 7-phosphate kinase / D-beta-D-heptose 1-phosphate adenosyltransferase: hldE.
ADP-D-glycero-beta-D-manno-heptose <=> ADP-L-glycero-beta-D-manno-heptose (R05176, EC 5.1.3.20). Catalysed by ADP-L-glycero-D-manno-heptose 6-epimerase: hldD (STSP1_02040).
Sedoheptulose 7-phosphate <=> D-glycero-alpha-D-manno-Heptose 7-phosphate (R09769, EC 5.3.1.28). Catalysed by D-sedoheptulose 7-phosphate isomerase: gmhA1.
D-glycero-alpha-D-manno-Heptose 1,7-bisphosphate => D-glycero-alpha-D-manno-Heptose 1-phosphate. D-glycero-alpha-D-manno-Heptose 1,7-bisphosphate + H2O <=> D-glycero-alpha-D-manno-Heptose 1-phosphate + Orthophosphate (R09771, EC 3.1.3.83). Catalysed by D-glycero-D-manno-heptose 1,7-bisphosphate phosphatase: STSP1_00414.
Octadecanoyl-[acyl-carrier protein] + H. pylori KDO2-lipid IVA <=> Stearoyl-KDO2-lipid IVA + Acyl-carrier protein (R12193, EC 2.3.1.-). Catalysed by Kdo2-lipid IVA lauroyltransferase/acyltransferase: htrB.
D-Arabinose 5-phosphate <=> D-Ribulose 5-phosphate (R01530, EC 5.3.1.13). Catalysed by arabinose-5-phosphate isomerase: kdsD (STSP1_00852).
3-Deoxy-D-manno-octulosonyl-lipid IV(A) + CMP-3-deoxy-D-manno-octulosonate <=> Di[3-deoxy-D-manno-octulosonyl]-lipid IV(A) + CMP (R06285, EC 2.4.99.13). Catalysed by 3-deoxy-D-manno-octulosonic-acid transferase: waaA.

## Other genes on the map
STSP1_01596: putative lipopolysaccharide heptosyltransferase III [K02849; EC 2.4.99.25]

## Compounds on the reference map, across all species
UDP-N-acetyl-alpha-D-glucosamine; Acyl-carrier protein; 3-Deoxy-D-manno-octulosonate; Octadecanoyl-[acyl-carrier protein]; CMP-3-deoxy-D-manno-octulosonate; UDP-2,3-bis(3-hydroxytetradecanoyl)glucosamine; UDP-3-O-(3-hydroxytetradecanoyl)-N-acetylglucosamine; Lipid X; 2,3,2'3'-Tetrakis(3-hydroxytetradecanoyl)-D-glucosaminyl-1,6-beta-D-glucosamine 1,4'-bisphosphate; Lipid A disaccharide; Dodecanoyl-[acyl-carrier protein]; Tetradecanoyl-[acp]; UDP-3-O-(3-hydroxytetradecanoyl)-D-glucosamine; 3-Deoxy-D-manno-octulosonyl-lipid IV(A); KDO2-lipid IVA; KDO2-lipid A; Lauroyl-KDO2-lipid IV(A); ADP-L-glycero-beta-D-manno-heptose; Undecaprenyl phosphate alpha-L-Ara4N; 4-O-Phospho-alpha-Kdo-(2->6)-lipid IVA; Lipid IIA; alpha-Kdo-(2->4)-alpha-Kdo-(2->6)-[4-P-L-Ara4N]-lipid A; (9Z)-Hexadec-9-enoyl-KDO2-lipid IV(A); KDO2-lipid A 1-diphosphate; PEtN-KDO2-lipid A; KDO2-lipid A 1-(2-aminoethyl diphosphate); KDO2-lipid A 1,4'-bis(2-aminoethyl diphosphate); Lipid IVB; Deacyl-lipid IVB; Deacyl-lipid IVA; H. pylori KDO2-lipid A; Palmitoleoyl-myristoyl-KDO2-lipid A; 3'-O-Deacylated KDO2-lipid A; C16-KDO2-lipid A; 1-Dephospho-KDO2-lipid A; 1-PEtN-KDO2-lipid A; 1-PEtN-KDO-lipid A; 4'-Dephosphorylated 1-PEtN-KDO-lipid A; H. pylori KDO-lipid A; Stearoyl-KDO2-lipid IVA; Lipid IIB; (S)-2-Hydroxymyristate-modified lipid A; H. pylori KDO2-lipid IVA

## Related pathways
Amino sugar and nucleotide sugar metabolism; Biosynthesis of various nucleotide sugars
